Organism: Chromatocurvus halotolerans. Proteins placed by automatic annotation (unreviewed entries).

Sub-pathway: acetyl-CoA from acetate
Step 1 of 2: acetate kinase (EC 2.7.2.1). Genes: ackA (EV688_11312, A0A4R2KW49)
  acetate + ATP = acetyl phosphate + ADP [RHEA:11352]

Pathway: acetyl-CoA biosynthesis (metabolic intermediate biosynthesis) in Chromatocurvus halotolerans.
